Cysteine biosynthesis in Chlorobaculum tepidum TLS

Genome GCF_000006985.1 (Chlorobiota); 3 of 8 orthologous groups present.

- MET3, Sulfate adenylyltransferase small subunit (COG2046; EC 2.7.7.4): AYT24_RS04005 (WP_010932543.1, 404 aa)
- CysE, Serine acetyltransferase (COG1045; EC 2.3.1.30): AYT24_RS06495 (WP_010933103.1, 273 aa)
- CysK, Cysteine synthase (COG0031; EC 2.5.1.47): AYT24_RS03255 (WP_010932382.1, 310 aa), AYT24_RS08680 (WP_010933579.1, 456 aa)
Not found in this genome: CysN (COG2895), CysC (COG0529), CysH (COG0175), CysJ (COG0369), CysI (COG0155)
